Tetrahydrofolate biosynthesis in Bifidobacterium breve DSM 20213 = JCM 1192

Class: Cofactor biosynthesis. Proteins placed by automatic annotation (unreviewed entries).

Sub-pathway: 2-amino-4-hydroxy-6-hydroxymethyl-7,8-dihydropteridine diphosphate from 7,8-dihydroneopterin triphosphate
Step 4 of 4: 2-amino-4-hydroxy-6-hydroxymethyldihydropteridine diphosphokinase (EC 2.7.6.3); dihydroneopterin aldolase (EC 4.1.2.25). Genes: folK (BIFBRE_04561, D4BR28)
  6-hydroxymethyl-7,8-dihydropterin + ATP = (7,8-dihydropterin-6-yl)methyl diphosphate + AMP + H(+) [RHEA:11412]
  7,8-dihydroneopterin = 6-hydroxymethyl-7,8-dihydropterin + glycolaldehyde [RHEA:10540]

Sub-pathway: 7,8-dihydrofolate from 2-amino-4-hydroxy-6-hydroxymethyl-7,8-dihydropteridine diphosphate and 4-aminobenzoate
Step 1 of 2: dihydropteroate synthase (EC 2.5.1.15). Genes: folP (BIFBRE_04559, D4BR27)
  (7,8-dihydropterin-6-yl)methyl diphosphate + 4-aminobenzoate = 7,8-dihydropteroate + diphosphate [RHEA:19949]

Not placed at a step:
Other members. Genes: folA (BIFBRE_04524, D4BQZ4)
